Protoporphyrin-IX biosynthesis in Actinia tenebrosa

Class: Porphyrin-containing compound metabolism. Proteins placed by automatic annotation (unreviewed entries).

Sub-pathway: 5-aminolevulinate from glycine
Step 1 of 1: 5-aminolevulinate synthase (EC 2.3.1.37). Genes: LOC116307294 (A0A6P8J1G2)
  succinyl-CoA + glycine + H(+) = 5-aminolevulinate + CO2 + CoA [RHEA:12921]

Sub-pathway: coproporphyrinogen-III from 5-aminolevulinate
Step 1 of 4: porphobilinogen synthase (EC 4.2.1.24). Genes: LOC116296922 (A0A6P8HWX5)
  2 5-aminolevulinate = porphobilinogen + 2 H2O + H(+) [RHEA:24064]
Step 3 of 4: uroporphyrinogen-III synthase (EC 4.2.1.75). Genes: LOC116292501 (A0A6P8HLC0)
  hydroxymethylbilane = uroporphyrinogen III + H2O [RHEA:18965]
Step 4 of 4: uroporphyrinogen decarboxylase (EC 4.1.1.37). Genes: LOC116294833 (A0A6P8HPR4)
  uroporphyrinogen III + 4 H(+) = coproporphyrinogen III + 4 CO2 [RHEA:19865]
  uroporphyrinogen I + 4 H(+) = coproporphyrinogen I + 4 CO2 [RHEA:31239]

Sub-pathway: protoporphyrin-IX from protoporphyrinogen-IX
Step 1 of 1: protoporphyrinogen oxidase (EC 1.3.3.4). Genes: LOC116289891 (A0A6P8HJB7)
  protoporphyrinogen IX + 3 O2 = protoporphyrin IX + 3 H2O2 [RHEA:25576]

Not placed at a step:
Other members. Genes: LOC116291989 (A0A6P8HGW6), LOC116295972 (A0A6P8HTS0)
